Sulfur metabolism in Rousettus aegyptiacus

Class: Energy metabolism. Proteins placed by automatic annotation (unreviewed entries).

Member: sulfite oxidase (EC 1.8.3.1). Genes: HJG63_018713 (A0A7J8JM78)
  sulfite + O2 + H2O = sulfate + H2O2 [RHEA:24600]
